L-histidine biosynthesis in Mesorhizobium alhagi CCNWXJ12-2

Class: Amino-acid biosynthesis. Proteins placed by automatic annotation (unreviewed entries).

Sub-pathway: L-histidine from 5-phospho-alpha-D-ribose 1-diphosphate
Step 1 of 9: ATP phosphoribosyltransferase (EC 2.4.2.17). Genes: hisG (MAXJ12_25358, H0HXZ3)
  1-(5-phospho-beta-D-ribosyl)-ATP + diphosphate = 5-phospho-alpha-D-ribose 1-diphosphate + ATP [RHEA:18473]
Step 2 of 9: phosphoribosyl-ATP diphosphatase (EC 3.6.1.31). Genes: hisE (MAXJ12_03793, H0HKV1)
  1-(5-phospho-beta-D-ribosyl)-ATP + H2O = 1-(5-phospho-beta-D-ribosyl)-5'-AMP + diphosphate + H(+) [RHEA:22828]
Step 3 of 9: phosphoribosyl-AMP cyclohydrolase (EC 3.5.4.19); phosphoribosyl-ATP diphosphatase (EC 3.6.1.31). Genes: hisI (MAXJ12_22611, H0HWG2)
  1-(5-phospho-beta-D-ribosyl)-5'-AMP + H2O = 1-(5-phospho-beta-D-ribosyl)-5-[(5-phospho-beta-D-ribosylamino)methylideneamino]imidazole-4-carboxamide [RHEA:20049]
  1-(5-phospho-beta-D-ribosyl)-ATP + H2O = 1-(5-phospho-beta-D-ribosyl)-5'-AMP + diphosphate + H(+) [RHEA:22828]
Step 4 of 9: 1-(5-phosphoribosyl)-5-[(5-phosphoribosylamino)methylideneamino]imidazole-4-carboxamide isomerase (EC 5.3.1.16). Genes: hisA (MAXJ12_03808, H0HKV4)
  1-(5-phospho-beta-D-ribosyl)-5-[(5-phospho-beta-D-ribosylamino)methylideneamino]imidazole-4-carboxamide = 5-[(5-phospho-1-deoxy-D-ribulos-1-ylimino)methylamino]-1-(5-phospho-beta-D-ribosyl)imidazole-4-carboxamide [RHEA:15469]
Step 5 of 9: imidazole glycerol-phosphate synthase (EC 4.3.2.10). Genes: hisF (MAXJ12_03798, H0HKV2)
  5-[(5-phospho-1-deoxy-D-ribulos-1-ylimino)methylamino]-1-(5-phospho-beta-D-ribosyl)imidazole-4-carboxamide + L-glutamine = D-erythro-1-(imidazol-4-yl)glycerol 3-phosphate + 5-amino-1-(5-phospho-beta-D-ribosyl)imidazole-4-carboxamide + L-glutamate + H(+) [RHEA:24793]
Step 5 of 9: imidazole glycerol-phosphate synthase (EC 4.3.2.10); glutaminase (EC 3.5.1.2). Genes: hisH (MAXJ12_03818, H0HKV6)
  5-[(5-phospho-1-deoxy-D-ribulos-1-ylimino)methylamino]-1-(5-phospho-beta-D-ribosyl)imidazole-4-carboxamide + L-glutamine = D-erythro-1-(imidazol-4-yl)glycerol 3-phosphate + 5-amino-1-(5-phospho-beta-D-ribosyl)imidazole-4-carboxamide + L-glutamate + H(+) [RHEA:24793]
  L-glutamine + H2O = L-glutamate + NH4(+) [RHEA:15889]
Step 6 of 9: imidazoleglycerol-phosphate dehydratase (EC 4.2.1.19). Genes: hisB (MAXJ12_03828, H0HKV8)
  D-erythro-1-(imidazol-4-yl)glycerol 3-phosphate = 3-(imidazol-4-yl)-2-oxopropyl phosphate + H2O [RHEA:11040]
Step 7 of 9: histidinol-phosphate transaminase (EC 2.6.1.9). Genes: hisC (MAXJ12_06982, H0HMN2)
  L-histidinol phosphate + 2-oxoglutarate = 3-(imidazol-4-yl)-2-oxopropyl phosphate + L-glutamate [RHEA:23744]
Step 8 of 9: histidinol-phosphatase (EC 3.1.3.15). Genes: MAXJ12_08734 (H0HNM4)
  L-histidinol phosphate + H2O = L-histidinol + phosphate [RHEA:14465]
Step 9 of 9: histidinol dehydrogenase (EC 1.1.1.23). Genes: hisD (MAXJ12_24852, H0HXS1)
  L-histidinol + 2 NAD(+) + H2O = L-histidine + 2 NADH + 3 H(+) [RHEA:20641]
